Glyoxylate and dicarboxylate metabolism in Desulfovibrio legallii KHC7
Subsystem of AGORA2 Desulfovibrio legallii KHC7, a genome-scale metabolic model of Desulfovibrio legallii KHC7, version 2.01. It holds 10 reactions and 9 genes.

1. Formate Dehydrogenase (FDH), EC 1.2.1.2
   Formate + Nicotinamide adenine dinucleotide → Carbon dioxide + Nicotinamide adenine dinucleotide - reduced  (cytosol)
   Genes: BLS55_RS05960

2. Glycolaldehyde dehydrogenase (GCALDDr), EC 1.2.1.21
   glycolaldehyde + Water + Nicotinamide adenine dinucleotide ⇌ glycolate + 2 proton + Nicotinamide adenine dinucleotide - reduced  (cytosol)
   Genes: BLS55_RS05940

3. Glycolate oxidase (GLYCTO1), EC 1.1.3.15
   glycolate + O2 → glyoxylate + Hydrogen peroxide  (cytosol)
   Genes: (BLS55_RS00160 or BLS55_RS09370) and unknown gene

4. Glycolate oxidase (GLYCTO2), EC 1.1.3.15
   glycolate + Ubiquinone-8 → glyoxylate + Ubiquinol-8  (cytosol)
   Genes: (BLS55_RS09370 or BLS55_RS00160) and unknown genes

5. Glycolate oxidase (GLYCTO3), EC 1.1.3.15
   glycolate + Menaquinone 8 → glyoxylate + Menaquinol 8  (cytosol)
   Genes: (BLS55_RS00160 or BLS55_RS09370) and unknown genes

6. Glycolate oxidase (GLYCTO4), EC 1.1.3.15
   2-Demethylmenaquinone 8 + glycolate → 2-Demethylmenaquinol 8 + glyoxylate  (cytosol)
   Genes: unknown gene and (BLS55_RS00160 or BLS55_RS09370) and unknown gene

7. Phosphoglycolate Phosphatase (PGLYCP), EC 3.1.3.18
   2-phosphonatoglycolate(3-) + Water → glycolate + hydrogenphosphate  (cytosol)
   Genes: BLS55_RS00495 or BLS55_RS03985

8. L(+)-tartrate dehydratase (TARTD), EC 4.2.1.32
   L-tartrate → Water + Oxaloacetate  (cytosol)
   Genes: BLS55_RS08060 or BLS55_RS08065

9. tartronate semialdehyde reductase irreversible (TRSAR)
   2-Hydroxy-3-oxopropanoate + proton + Nicotinamide adenine dinucleotide - reduced → D-glycerate + Nicotinamide adenine dinucleotide  (cytosol)
   Genes: BLS55_RS04185

10. tartronate semialdehyde reductase, NADP (TRSARry), EC 1.1.1.60
   2-Hydroxy-3-oxopropanoate + proton + Nicotinamide adenine dinucleotide phosphate - reduced ⇌ D-glycerate + Nicotinamide adenine dinucleotide phosphate  (cytosol)
   Genes: BLS55_RS04185